A KEGG organism pathway
Organism: Rhodococcus antarcticus (Prokaryotes > Bacteria > Actinomycetota > Rhodococcus)
Derived from the reference map by orthology, which does not show that the pathway is active here.

Reaction sequence 1
(1) Pimeloyl-[acyl-carrier protein] => 8-Amino-7-oxononanoate. Pimeloyl-[acyl-carrier protein] + L-Alanine <=> 8-Amino-7-oxononanoate + Acyl-carrier protein + CO2 (R10124, EC 2.3.1.47). Catalysed by 8-amino-7-oxononanoate synthase: RHODO2019_09670.
(2) New starting compound: Pimeloyl-CoA => 8-Amino-7-oxononanoate. Pimeloyl-CoA + L-Alanine <=> 8-Amino-7-oxononanoate + CoA + CO2 (R03210, EC 2.3.1.47). Catalysed by 8-amino-7-oxononanoate synthase: RHODO2019_09670.
(3) 8-Amino-7-oxononanoate => 7,8-Diaminononanoate. S-Adenosyl-L-methionine + 8-Amino-7-oxononanoate <=> S-Adenosyl-4-methylthio-2-oxobutanoate + 7,8-Diaminononanoate (R03231, EC 2.6.1.62). Catalysed by adenosylmethionine---8-amino-7-oxononanoate aminotransferase: RHODO2019_09675.
(4) 7,8-Diaminononanoate => Dethiobiotin. ATP + 7,8-Diaminononanoate + CO2 <=> ADP + Orthophosphate + Dethiobiotin (R03182, EC 6.3.3.3). Catalysed by dethiobiotin synthetase: bioD (RHODO2019_09665).
(5) Dethiobiotin => Biotin. Dethiobiotin + Sulfur donor + 2 S-Adenosyl-L-methionine + 2 e- + 2 H+ <=> Biotin + 2 L-Methionine + 2 5'-Deoxyadenosine (R01078, EC 2.8.1.6). Catalysed by biotin synthase: bioB (RHODO2019_09660).

Further reactions
* Malonyl-[acp] methyl ester => 3-Ketoglutaryl-[acp] methyl ester. Malonyl-[acp] methyl ester + Malonyl-[acyl-carrier protein] <=> 3-Ketoglutaryl-[acp] methyl ester + CO2 + Acyl-carrier protein (R10115, EC 2.3.1.179). Catalysed by 3-oxoacyl-[acyl-carrier-protein] synthase II: RHODO2019_10680.
* 3-Ketoglutaryl-[acp] methyl ester => 3-Hydroxyglutaryl-[acp] methyl ester. 3-Ketoglutaryl-[acp] methyl ester + NADPH + H+ <=> 3-Hydroxyglutaryl-[acp] methyl ester + NADP+ (R10116, EC 1.1.1.100). Catalysed by 3-oxoacyl-[acyl-carrier protein] reductase: RHODO2019_05225, RHODO2019_17760.
* Glutaryl-[acp] methyl ester => 3-Ketopimeloyl-[acp] methyl ester. Glutaryl-[acp] methyl ester + Malonyl-[acyl-carrier protein] <=> 3-Ketopimeloyl-[acp] methyl ester + CO2 + Acyl-carrier protein (R10119, EC 2.3.1.179). Catalysed by 3-oxoacyl-[acyl-carrier-protein] synthase II: RHODO2019_10680.
* 3-Ketopimeloyl-[acp] methyl ester => 3-Hydroxypimeloyl-[acp] methyl ester. 3-Ketopimeloyl-[acp] methyl ester + NADPH + H+ <=> 3-Hydroxypimeloyl-[acp] methyl ester + NADP+ (R10120, EC 1.1.1.100). Catalysed by 3-oxoacyl-[acyl-carrier protein] reductase: RHODO2019_05225, RHODO2019_17760.
* 8-Amino-7-(carboxyamino)nonanoate => Dethiobiotin. 8-Amino-7-(carboxyamino)nonanoate + ATP <=> Dethiobiotin + ADP + Orthophosphate (R12934, EC 6.3.3.3). Catalysed by dethiobiotin synthetase: bioD.
* Biotin => Biotinyl-5'-AMP. ATP + Biotin <=> Diphosphate + Biotinyl-5'-AMP (R01074, EC 6.3.4.15). Catalysed by BirA family transcriptional regulator, biotin operon repressor / biotin---[acetyl-CoA-carboxylase] ligase: RHODO2019_03290.
* Biotinyl-5'-AMP => Holo-[carboxylase]. Biotinyl-5'-AMP + Apo-[carboxylase] <=> AMP + Holo-[carboxylase] (R05145, EC 6.3.4.15). Catalysed by BirA family transcriptional regulator, biotin operon repressor / biotin---[acetyl-CoA-carboxylase] ligase: RHODO2019_03290.

Name of this pathway: Biotin metabolism - Rhodococcus antarcticus
KEGG pathway rant00780
Class: Metabolism > Metabolism of cofactors and vitamins

Biotin (vitamin H or vitamin B7) is the essential cofactor of biotin-dependent carboxylases, such as pyruvate carboxylase and acetyl-CoA carboxylase. Mammals cannot synthesize biotin, while in bacteria, fungi, and plants it is synthesized from pimelate thioester through different pathways. In E. coli and many organisms, pimelate thioester is derived from malonyl-ACP. The pathway starts with the methylation to malonyl-ACP methyl ester, followed by the fatty acid chain elongation cycle to form pimeloyl-ACP methyl ester, which is then demethylated to form pimeloyl-ACP. Pimeloyl-ACP is converted to biotin through the final four steps in the biotin bicyclic ring assembly, which are conserved among biotin-producing organisms. In B. subtilis, biotin is derived from pimeloyl-ACP formed by oxidative cleavage of long-chain acyl-ACPs. Some bacteria synthesize biotin from pimeloyl-CoA derived from pimelate. Biotin is covalently attached to biotin-dependent carboxylase by biotin protein ligase, also known as holocarboxylase synthase in mammals, to form an active holocarboxylase. After degradation of the biotinylated carboxylase into biocytin, it is further degraded by biotinidase to release free biotin, which is recycled in holocarboxylase synthesis. Biotin is catabolized by beta-oxidation of the valeric acid side chain or oxidation of sulfur in the heterocyclic ring.

Modules complete in this genome
* Biotin biosynthesis, pimeloyl-ACP/CoA => biotin (M00123)
